Organism: Acidihalobacter ferrooxydans. Proteins placed by automatic annotation (unreviewed entries).

Sub-pathway: L-glutamate from L-proline
Step 2 of 2: L-glutamate gamma-semialdehyde dehydrogenase (EC 1.2.1.88); proline dehydrogenase (EC 1.5.5.2). Genes: BW247_10505 (A0A1P8UHY9)
  L-glutamate 5-semialdehyde + NAD(+) + H2O = L-glutamate + NADH + 2 H(+) [RHEA:30235]
  L-proline + a quinone = (S)-1-pyrroline-5-carboxylate + a quinol + H(+) [RHEA:23784]

Pathway: L-proline degradation into L-glutamate (amino-acid degradation) in Acidihalobacter ferrooxydans.
